EMBL GEMs Henriciella aquimarina LMG 24711: genome-scale metabolic model of Henriciella aquimarina LMG 24711
Built automatically with CarveMe from the RefSeq genome (Machado et al. 2018, PMID 30192979).

The model has 1592 reactions, 1133 metabolites and 727 genes. Metabolites by compartment: cytosol 815, periplasm 167, extracellular space 151.
The model file names no subsystems; reactions are grouped by the subsystem or pathway that their identifiers have in BiGG, VMH, KEGG or MetaCyc, so a group may be only a fragment of its pathway.

Subsystems (reactions, genes):
- Exchange and demand reactions: 152, 0
- Cell Envelope Biosynthesis: 128, 53
- Glycerophospholipid metabolism: 123, 16
- Transport, Inner Membrane: 118, 36
- Cofactor and Prosthetic Group Biosynthesis: 118, 104
- Alternate Carbon Metabolism: 81, 70
- Nucleotide Salvage Pathway: 77, 42
- Transport, Outer Membrane Porin: 58, 3
- Membrane Lipid Metabolism: 56, 37
- Transport: 55, 34
- Arginine and proline metabolism: 32, 30
- Transport, extracellular: 31, 19
- Transport, Outer Membrane: 30, 10
- Inorganic Ion Transport and Metabolism: 29, 26
- Murein Recycling: 26, 22
- PHAs Metabolism: 24, 3
- Purine and Pyrimidine Biosynthesis: 22, 22
- Reactions with no subsystem: 20, 16
- Tyrosine, Tryptophan, and Phenylalanine Metabolism: 19, 25
- Valine, leucine, and isoleucine metabolism: 18, 15
- Methionine Metabolism: 17, 16
- Folate Metabolism: 15, 12
- Oxidative Phosphorylation: 15, 19
- Glycolysis / Gluconeogenesis: 15, 13
- Lipopolysaccharide Biosynthesis / Recycling: 15, 10
- Threonine and Lysine Metabolism: 13, 17
- Amino acids and related molecules: 12, 8
- Pentose phosphate pathway: 12, 10
- Murein Biosynthesis: 12, 9
- Citric Acid Cycle: 11, 12
- Cysteine Metabolism: 11, 23
- Histidine metabolism: 11, 14
- Glycine and Serine Metabolism: 10, 9
- Pyruvate metabolism: 9, 14
- 4 hydroxyphenylacetate catabolism: 7, 1
- Vitamins and Cofactor Biosynthesis: 7, 5
- Nitrogen metabolism: 7, 6
- Methylglyoxal Metabolism: 6, 7
- Lysine metabolism: 6, 5
- Tyrosine metabolism: 5, 3
- Lipids: 5, 3
- Alanine and Aspartate Metabolism: 5, 8
- Aromatic Compound degradation: 5, 2
- Aromatic Compounds Degradation, B Ketoadipate pathway: 5, 4
- Fatty acid activation: 5, 4
- Fatty Acid Metabolism: 5, 4
- Glutamate metabolism: 5, 6
- NAD Metabolism: 5, 2
- Carbohydrates and related molecules: 4, 2
- Purine metabolism: 4, 1
- Valine, leucine and isoleucine degradation: 4, 4
- Anaplerotic Reactions: 4, 5
- Fatty Acid Degradation: 3, 7
- Butanoate metabolism: 3, 2
- Lysine biosynthesis: 3, 2
- Other Amino Acid Metabolism: 3, 4
- Folate biosynthesis: 3, 3
- Polyprenyl Metabolism: 3, 2
- Fructose and mannose metabolism: 3, 4
- Putative Transporters: 3, 1
- Glycine, serine, alanine, and threonine metabolism: 3, 3
- Propanoate metabolism: 2, 4
- Nucleotide Metabolism: 2, 2
- Nucleotides: 2, 3
- TCA cycle: 2, 5
- Amino Acid Metabolism: 2, 3
- Glycerolipid metabolism: 2, 2
- Redox Metabolism: 2, 3
- Sulfur metabolism: 2, 3
- Glycine, serine and threonine metabolism: 2, 1
- Alternate Carbon and Nitrogen source, Amines and Polyamines Metabolism: 2, 2
- Aromatic Compounds Degradation, Toluene Pathway: 2, 2
- Riboflavin metabolism: 2, 3
- Galactose metabolism: 2, 0
- Glyoxylate and dicarboxylate metabolism: 2, 2
- Glyoxylate Metabolism: 2, 1
- Pyrimidine metabolism: 2, 1
- Membrane bioenergetics: 2, 1
- Biomass and maintenance functions: 2, 2
- Central Metabolism: 2, 4
- Gluconeogenesis: 2, 1
- Respiration: 2, 2
- Nucleotides and nucleic acids: 2, 4
- Glycogen and sucrose metabolism: 2, 1
- Benzoate degradation: 1, 4
- Aminosugars metabolism: 1, 0
- Carbohydrate Metabolism: 1, 0
- Coenzymes and prosthetic groups: 1, 1
- Purine metabolism (De novo): 1, 2
- IMP Biosynthesis: 1, 2
- Stickland Reaction: 1, 1
- Ubiquinone Biosynthesis: 1, 1
- Tetrahydrobiopterin: 1, 0
- Photosynthesis: 1, 0
- Membrane Metabolism: 1, 0
- Terpenoid backbone biosynthesis: 1, 1
- Citrate cycle (TCA cycle): 1, 0
- Channel-type facilitator: 1, 4
- Anaplerotic Pathway: 1, 0
- Laminarine Metabolism: 1, 1
- Starch and sucrose metabolism: 1, 1
- Inositol phosphate metabolism: 1, 0
- 1 2 Propanediol Catabolism: 1, 1
- Inositol Metabolism: 1, 1
- Other: 1, 0
- Glutathione metabolism: 1, 2
- Aromatic Acid Breakdown: 1, 1
- Homogentisate Pathway: 1, 1
- Vitamin B6 metabolism: 1, 2
- Pyridoxine Metabolism: 1, 1
- Secondary transporters: 1, 0
- Lipopolysaccharide biosynthesis: 1, 1
- Cofactor and Prosthetic Group Metabolism: 1, 3
- Tryptophan metabolism: 1, 2

Biomass reaction Biomass reaction: 0.000215957 10-Formyltetrahydrofolate + 0.497466 L-Alanine + 0.000215957 S-Adenosyl-L-methionine + 0.286451 L-Arginine + 0.233442 L-Asparagine + 0.233442 L-Aspartate + 52.4155 ATP + 0.00504062 Calcium + 0.00504062 Chloride + 0.000557809 Coenzyme A + 9.68419e-05 Co2+ + 0.129292 CTP + 0.000686609 Cu2+ + 0.0886878 L-Cysteine + 0.0253397 DATP + 0.0261638 DCTP + 0.0261638 DGTP + 0.0253397 DTTP + 0.000215957 Flavin adenine dinucleotide oxidized + 0.00650293 Fe2+ + 0.00756142 Fe3+ + 0.254849 L-Glutamine + 0.254849 L-Glutamate + 0.59329 Glycine + 0.208303 GTP + 47.0666 H2O + 0.0917461 L-Histidine + 0.281354 L-Isoleucine + 0.189029 Potassium + 0.436303 L-Leucine + 0.332324 L-Lysine + 0.148832 L-Methionine + 0.00840103 Magnesium + 0.000215957 5,10-Methylenetetrahydrofolate + 0.000669178 Mn2+ + 9.68419e-05 Menaquinol 8 + 0.00177318 Nicotinamide adenine dinucleotide + 0.000432883 Nicotinamide adenine dinucleotide phosphate + 0.179414 L-Phenylalanine + 0.214074 L-Proline + 0.000215957 Pyridoxal 5'-phosphate + 0.000215957 Riboflavin + 0.208977 L-Serine + 0.004201 Sulfate + 0.000215957 5,6,7,8-Tetrahydrofolate + 0.000215957 Thiamine diphosphate + 0.245675 L-Threonine + 0.0550478 L-Tryptophan + 0.133541 L-Tyrosine + 0.0968419 Undecaprenyl-diphospho-N-acetylmuramoyl-(N-acetylglucosamine)-L-ala-D-glu-meso-2,6-diaminopimeloyl-D-ala-D-ala + 0.139553 UTP + 0.409798 L-Valine + 0.000330231 Zinc => 52.2462 ADP + 52.2462 H+ + 52.242 Phosphate + 0.749462 Diphosphate